γ-glutamyl cycle

Organism: Zea mays Ki3
Source: MaizeGDB_E2P2_Ki3 E2P2 pathway table (computationally predicted pathway/genome database)

Reaction steps:
1. L-cysteinylglycine + H2O => L-cysteine + glycine (EC 3.4.13.18; RXN-6622)
   no enzyme is linked to this step in the database
   follows step 5
2. 5-oxo-L-proline + 2 H2O + ATP => H+ + L-glutamate + phosphate + ADP (EC 3.5.2.9; 5-OXOPROLINASE-ATP-HYDROLYSING-RXN)
   enzyme: 5-oxoprolinase (ATP-hydrolyzing), encoded by Zm00029ab021580
   follows step 6
[glutathione biosynthesis]
3. L-glutamate + L-cysteine + ATP => γ-L-glutamyl-L-cysteine + ADP + phosphate + H+ (EC 6.3.2.2; GLUTCYSLIG-RXN)
   enzyme: glutamate--cysteine ligase, encoded by Zm00029ab245000, Zm00029ab278200, Zm00029ab370260
4. glycine + γ-L-glutamyl-L-cysteine + ATP => glutathione + ADP + phosphate + H+ (EC 6.3.2.3; GLUTATHIONE-SYN-RXN)
   enzyme: glutathione synthase, encoded by Zm00029ab118690, Zm00029ab118820, Zm00029ab118830, Zm00029ab118850, Zm00029ab118870, Zm00029ab118890, Zm00029ab142730, Zm00029ab412180
5. glutathione + a proteinogenic amino acid => an α-(γ-L-glutamyl)-L-amino acid + L-cysteinylglycine (EC 2.3.2.2; RXN-6601)
   enzyme: gamma-glutamyltransferase, encoded by Zm00029ab082640, Zm00029ab121470, Zm00029ab312670, Zm00029ab351170, Zm00029ab421520, Zm00029ab462190
6. an α-(γ-L-glutamyl)-L-amino acid => an L-amino acid + 5-oxo-L-proline (EC 4.3.2.9; GAMMA-GLUTAMYLCYCLOTRANSFERASE-RXN)
   enzyme: gamma-glutamylcyclotransferase, encoded by Zm00029ab066650, Zm00029ab110580, Zm00029ab225370, Zm00029ab250800, Zm00029ab329880, Zm00029ab442750

Genes (24): Zm00029ab021580, Zm00029ab245000, Zm00029ab278200, Zm00029ab370260, Zm00029ab118690, Zm00029ab118820, Zm00029ab118830, Zm00029ab118850, Zm00029ab118870, Zm00029ab118890, Zm00029ab142730, Zm00029ab412180, Zm00029ab082640, Zm00029ab121470, Zm00029ab312670, Zm00029ab351170, Zm00029ab421520, Zm00029ab462190, Zm00029ab066650, Zm00029ab110580, Zm00029ab225370, Zm00029ab250800, Zm00029ab329880, Zm00029ab442750

Identifier: PWY-4041
Synonyms: glutathione metabolism
Pathway class: Reductant Biosynthesis
Sub-pathways: glutathione biosynthesis
Evidence in the reference record: computational

Summary (from the reference record of this pathway):
General background: The γ-glutamyl cycle has long been regarded as a glutathione-dependent amino acid transport system across membranes into cells such as L-cysteine, L-methionine, and L-glutamine [PMID 5274454]. Others have considered the cycle as a producer of extracellular signals, i.e. gamma-glutamyl amino acids, that are converted, for example to 5-oxoproline, which activates uptake and/or metabolism of amino acids [PMID 2575355]. In either case it has been demonstrated that the γ-glutamyl cycle links the intracellular glutathione biosynthesis and the consumption of glutathione, which represents the major thiol and reductant in eukaryotic organisms. About the pathway: The first step in the cycle comprises the formation of γ-glutamyl amino acids by cleaving the γ-peptide bond between glutamate and cysteine. The enzyme(s), i.e. γ-glutamyltransferase (GGT - syn. γ-glutamyl transpeptidase, EC 2.3.2.2) has been identified and partially characterized in Arabidopsis thaliana. It has been shown that the two identified genes encoding GGT are differentially expressed indicating variant functions in special tissues [PMID 17316175]. The following steps catalyzed by γ-glutamylcyclotransferase and 5-oxoprolinase producing 5-oxoproline and L-glutamate, respectively. Those enzymes have not yet been characterized in Arabidopsis, but have been shown to be present in plants [PMID 9601076] [PMID 7445678] [PMID 16660609] [PMID 11302195]. The final steps to close the cycle are carried out by glutamate-cysteine ligase and glutathione-synthase. The formation of the amide linkage between cycsteine and glutamate is catalyzed by the glutamate-cysteine ligase; the reaction has been regarded as rate-limiting step in the formation of glutathione and was characterized in Arabidopsis thaliana [PMID 1112810] [PMID 7937837]. Glutathione synthetase is a physiological dimer and catalyzes the ATP-dependent conversion of L-γ-glutamylcysteine to glutathione. The enzyme has been found and characterized in Arabidopsis confirming its molecular function by recombinant expressed protein and functional complementation of glutathione synthase deficient heterologous organisms [PMID 8612643] [PMID 8914526] [PMID 15302873].
